Organism: Anaerobutyricum hallii. Proteins placed by automatic annotation (unreviewed entries).

Sub-pathway: N(2)-acetyl-L-ornithine from L-glutamate
Step 1 of 4: amino-acid N-acetyltransferase (EC 2.3.1.1); glutamate N-acetyltransferase (EC 2.3.1.35). Genes: argJ (DW833_07105, A0A173Y4X0), argJ (EHLA_1825, A0A285PSC2)
  L-glutamate + acetyl-CoA = N-acetyl-L-glutamate + CoA + H(+) [RHEA:24292]
  N(2)-acetyl-L-ornithine + L-glutamate = N-acetyl-L-glutamate + L-ornithine [RHEA:15349]
Step 2 of 4: acetylglutamate kinase (EC 2.7.2.8). Genes: argB (EHLA_1824, A0A285PTE1), argB (DW833_07100, A0A414B654)
  N-acetyl-L-glutamate + ATP = N-acetyl-L-glutamyl 5-phosphate + ADP [RHEA:14629]
Step 3 of 4: N-acetyl-gamma-glutamyl-phosphate reductase (EC 1.2.1.38). Genes: argC (DW833_07110, A0A173Y563), argC (EHLA_1826, A0A285PSB9)
  N-acetyl-L-glutamate 5-semialdehyde + phosphate + NADP(+) = N-acetyl-L-glutamyl 5-phosphate + NADPH + H(+) [RHEA:21588]
Step 4 of 4: acetylornithine transaminase (EC 2.6.1.11). Genes: argD (DW833_07095, A0A173Y4K3), argD (EHLA_1823, A0A285PTM3)
  N(2)-acetyl-L-ornithine + 2-oxoglutarate = N-acetyl-L-glutamate 5-semialdehyde + L-glutamate [RHEA:18049]

Sub-pathway: carbamoyl phosphate from bicarbonate
Step 1 of 1: carbamoyl-phosphate synthase (glutamine-hydrolyzing) (EC 6.3.5.5). Genes: carA (EHLA_0779, A0A285PQU7), carA (DW833_05325, A0A414B6P4)
  hydrogencarbonate + L-glutamine + 2 ATP + H2O = carbamoyl phosphate + L-glutamate + 2 ADP + phosphate + 2 H(+) [RHEA:18633]
  L-glutamine + H2O = L-glutamate + NH4(+) [RHEA:15889]
Step 1 of 1: carbamoyl-phosphate synthase (glutamine-hydrolyzing) (EC 6.3.5.5); carbamoyl-phosphate synthase (ammonia) (EC 6.3.4.16). Genes: carB (EHLA_0780, A0A285PQI8), carB (DW833_05320, A0A415G3N9)
  hydrogencarbonate + L-glutamine + 2 ATP + H2O = carbamoyl phosphate + L-glutamate + 2 ADP + phosphate + 2 H(+) [RHEA:18633]
  hydrogencarbonate + NH4(+) + 2 ATP = carbamoyl phosphate + 2 ADP + phosphate + 2 H(+) [RHEA:18029]

Sub-pathway: L-arginine from L-ornithine and carbamoyl phosphate
Step 2 of 3: argininosuccinate synthase (EC 6.3.4.5). Genes: argG (DW833_07115, A0A173SWS0), argG (EHLA_1827, A0A285PXM9)
  L-citrulline + L-aspartate + ATP = 2-(N(omega)-L-arginino)succinate + AMP + diphosphate + H(+) [RHEA:10932]
Step 3 of 3: argininosuccinate lyase (EC 4.3.2.1). Genes: argH (EHLA_1842, A0A285PX11), argH (DW833_07160, A0A374NTR6)
  2-(N(omega)-L-arginino)succinate = fumarate + L-arginine [RHEA:24020]

Not placed at a step:
Other members. Genes: argR (DW833_12155, A0A174EYQ1), argR (EHLA_1246, A0A285PVD0)

Pathway: L-arginine biosynthesis (amino-acid biosynthesis) in Anaerobutyricum hallii.
